Organism: Chenopodium quinoa
Source: MapMan bin assignment (PLAZA 5.0)

Genes assigned to this bin (1):
- LOC110706323 (uncharacterized LOC110706323)

MapMan bin: Cell cycle organisation > germline development > gamete fusion > gamete fusion factor (DMP8-9)
Identifier: 13.7.2.2
Parent bin: Cell cycle organisation > germline development > gamete fusion
